# Non-homologous end-joining - Sphingosinicella sp. BN140058
KEGG pathway sphs03450
Organism: Sphingosinicella sp. BN140058 (Prokaryotes > Bacteria > Alphaproteobacteria > Sphingosinicella)
Projected from a reference pathway through KEGG orthologs, so not all of it need apply to this organism.
Only part of this genome's gene assignments is listed here.
Class: Genetic Information Processing > Replication and repair

Genes
* ligD (ETR14_00425): DNA ligase D [K01971; EC 6.5.1.1]
* ETR14_05745: hypothetical protein [K01971; EC 6.5.1.1]
* ETR14_22375: ATP-dependent DNA ligase [K01971; EC 6.5.1.1]
* ETR14_27285: ATP-dependent DNA ligase [K01971; EC 6.5.1.1]
